L-arginine biosynthesis in Mycobacterium kyorinense

Class: Amino-acid biosynthesis. Proteins placed by automatic annotation (unreviewed entries).

Sub-pathway: N(2)-acetyl-L-ornithine from L-glutamate
Step 1 of 4: amino-acid N-acetyltransferase (EC 2.3.1.1); glutamate N-acetyltransferase (EC 2.3.1.35). Genes: argJ (AWC14_02425, A0A1X1Y117)
  L-glutamate + acetyl-CoA = N-acetyl-L-glutamate + CoA + H(+) [RHEA:24292]
  N(2)-acetyl-L-ornithine + L-glutamate = N-acetyl-L-glutamate + L-ornithine [RHEA:15349]
Step 2 of 4: acetylglutamate kinase (EC 2.7.2.8). Genes: argB (AWC14_02430, A0A1X1Y1F0)
  N-acetyl-L-glutamate + ATP = N-acetyl-L-glutamyl 5-phosphate + ADP [RHEA:14629]
Step 3 of 4: N-acetyl-gamma-glutamyl-phosphate reductase (EC 1.2.1.38). Genes: argC (AWC14_02420, A0A1X1Y131)
  N-acetyl-L-glutamate 5-semialdehyde + phosphate + NADP(+) = N-acetyl-L-glutamyl 5-phosphate + NADPH + H(+) [RHEA:21588]
Step 4 of 4: acetylornithine transaminase (EC 2.6.1.11). Genes: argD (AWC14_02435, A0A1X1Y154)
  N(2)-acetyl-L-ornithine + 2-oxoglutarate = N-acetyl-L-glutamate 5-semialdehyde + L-glutamate [RHEA:18049]

Sub-pathway: carbamoyl phosphate from bicarbonate
Step 1 of 1: carbamoyl-phosphate synthase (glutamine-hydrolyzing) (EC 6.3.5.5). Genes: carA (AWC14_19820, A0A1X1YHP2)
  hydrogencarbonate + L-glutamine + 2 ATP + H2O = carbamoyl phosphate + L-glutamate + 2 ADP + phosphate + 2 H(+) [RHEA:18633]
  L-glutamine + H2O = L-glutamate + NH4(+) [RHEA:15889]
Step 1 of 1: carbamoyl-phosphate synthase (glutamine-hydrolyzing) (EC 6.3.5.5); carbamoyl-phosphate synthase (ammonia) (EC 6.3.4.16). Genes: carB (AWC14_19815, A0A1X1YHN3)
  hydrogencarbonate + L-glutamine + 2 ATP + H2O = carbamoyl phosphate + L-glutamate + 2 ADP + phosphate + 2 H(+) [RHEA:18633]
  hydrogencarbonate + NH4(+) + 2 ATP = carbamoyl phosphate + 2 ADP + phosphate + 2 H(+) [RHEA:18029]

Sub-pathway: L-arginine from L-ornithine and carbamoyl phosphate
Step 2 of 3: argininosuccinate synthase (EC 6.3.4.5). Genes: argG (AWC14_02450, A0A1X1Y150)
  L-citrulline + L-aspartate + ATP = 2-(N(omega)-L-arginino)succinate + AMP + diphosphate + H(+) [RHEA:10932]
Step 3 of 3: argininosuccinate lyase (EC 4.3.2.1). Genes: argH (AWC14_02455, A0A1X1Y174)
  2-(N(omega)-L-arginino)succinate = fumarate + L-arginine [RHEA:24020]

Not placed at a step:
Other members. Genes: argR (AWC14_02445, A0A1X1Y145)
